One subsystem of EMBL GEMs Campylobacter mucosalis DSM 21682, a genome-scale metabolic model of Campylobacter mucosalis DSM 21682: 36 reactions and 17 genes.
The model file names no subsystems; reactions are grouped by the subsystem or pathway that their identifiers have in BiGG, VMH, KEGG or MetaCyc, so a group may be only a fragment of its pathway.

1. 3-deoxy -D-manno-octulosonic -acid 8-phosphate synthase, EC 2.5.1.55
   D-Arabinose 5-phosphate + H2O + Phosphoenolpyruvate -> 3-Deoxy-D-manno-octulosonate 8-phosphate + Phosphate  (cytosol)
   Genes: WP_034969195.1

2. 3-deoxy-manno-octulosonate-8-phosphatase, EC 3.1.3.45
   H2O + 3-Deoxy-D-manno-octulosonate 8-phosphate -> 3-Deoxy-D-manno-2-octulosonate + Phosphate  (cytosol)
   Genes: WP_034968070.1

3. Sedoheptulose 7-phosphate isomerase, EC 5.3.1.28
   Sedoheptulose 7-phosphate -> D-Glycero-D-manno-heptose 7-phosphate  (cytosol)

4. D-glycero-D-manno-heptose 7-phosphate kinase
   ATP + D-Glycero-D-manno-heptose 7-phosphate -> ADP + D-Glycero-D-manno-heptose 1,7-bisphosphate + H+  (cytosol)
   Genes: WP_034967577.1

5. D-glycero-D-manno-heptose 1,7-bisphosphate phosphatase
   D-Glycero-D-manno-heptose 1,7-bisphosphate + H2O -> D-Glycero-D-manno-heptose 1-phosphate + Phosphate  (cytosol)
   Genes: WP_034967571.1

6. D-glycero-D-manno-hepose 1-phosphate adenyltransferase, EC 2.7.7.70
   ATP + D-Glycero-D-manno-heptose 1-phosphate + H+ -> ADP-D-glycero-D-manno-heptose + Diphosphate  (cytosol)
   Genes: WP_034967577.1

7. ADP-D-glycero-D-manno-heptose epimerase, EC 5.1.3.20
   ADP-D-glycero-D-manno-heptose -> ADP-L-glycero-D-manno-heptose  (cytosol)
   Genes: WP_034967574.1

8. Heptosyltransferase I (LPS core synthesis), EC 2.4
   ADP-L-glycero-D-manno-heptose + KDO(2)-lipid (A) -> ADP + H+ + Heptosyl-kdo2-lipidA  (cytosol)

9. Heptosyltransferase II (LPS core synthesis), EC 2
   ADP-L-glycero-D-manno-heptose + Heptosyl-kdo2-lipidA -> ADP + H+ + Heptosyl-heptosyl-kdo2-lipidA  (cytosol)
   Genes: WP_034969074.1

10. Glucosyltransferase (LPS core synthesis) (glucosyl-(1->4Hep1)-heptosyl-(1->3)-heptosyl-(1->5)-kdo2-lipidA)
   Heptosyl-heptosyl-kdo2-lipidA + UDPglucose -> H+ + UDP + Glucosyl-heptosyl-heptosyl-kdo2-lipidA  (cytosol)
   Genes: WP_034969412.1

11. Heptosyltransferase (LPS core synthesis) (heptosyl-(1->3Hep2)-glucosyl-(1->4Hep1)-heptosyl-(1->3)-heptosyl-(1->5)-kdo2-lipidA)
   ADP-L-glycero-D-manno-heptose + Glucosyl-heptosyl-heptosyl-kdo2-lipidA -> ADP + H+ + Heptosyl-glucosyl-heptosyl-heptosyl-kdo2-lipidA  (cytosol)
   Genes: WP_034969410.1

12. Geobacter metallireucens modelified lipid A transport via ABC system (periplasm)
   ATP [cytosol] + H2O [cytosol] + Heptosyl-glucosyl-heptosyl-heptosyl-kdo2-lipidA [cytosol] -> ADP [cytosol] + H+ [cytosol] + Phosphate [cytosol] + Heptosyl-glucosyl-heptosyl-heptosyl-kdo2-lipidA [periplasm]
   Genes: WP_034967115.1

13. 4-amino-4-deoxy-L-arabinotransferase (LPS lipid A modification, periplasmic face of membrane))
   Undecaprenyl phosphate-4-amino-4-deoxy-L-arabinose + Heptosyl-glucosyl-heptosyl-heptosyl-kdo2-lipidA -> Undecaprenyl phosphate + 4-Amino-4-deoxy-L-arabinose modified core oligosaccharide lipid A (G. metallireducens, variant 1)  (periplasm)

14. G. metallireducens core lipid A transport via ABC system (periplasm to extracellular)
   ATP [cytosol] + H2O [cytosol] + 4-Amino-4-deoxy-L-arabinose modified core oligosaccharide lipid A (G. metallireducens, variant 1) [periplasm] -> ADP [cytosol] + H+ [cytosol] + Phosphate [cytosol] + 4-Amino-4-deoxy-L-arabinose modified core oligosaccharide lipid A (G. metallireducens, variant 1) [extracellular space]

15. Undecaprenyl phosphate transport (cytoplasm to periplasm)
   Undecaprenyl phosphate [periplasm] -> Undecaprenyl phosphate [cytosol]

16. UDP-N-acetylglucosamine acyltransferase, EC 2.3.1.129
   (R)-3-Hydroxytetradecanoyl-[acyl-carrier protein] + UDP-N-acetyl-D-glucosamine <-> Acyl carrier protein + UDP-3-O-(3-hydroxytetradecanoyl)-N-acetylglucosamine  (cytosol)

17. UDP-3-O-acetylglucosamine deacetylase, EC 3.5.1.108
   H2O + UDP-3-O-(3-hydroxytetradecanoyl)-N-acetylglucosamine -> Acetate + UDP-3-O-(3-hydroxytetradecanoyl)-D-glucosamine  (cytosol)

18. UDP-3-O-(3-hydroxymyristoyl)glucosamine acyltransferase, EC 2.3.1.191
   (R)-3-Hydroxytetradecanoyl-[acyl-carrier protein] + UDP-3-O-(3-hydroxytetradecanoyl)-D-glucosamine -> Acyl carrier protein + H+ + UDP-2,3-bis(3-hydroxytetradecanoyl)glucosamine  (cytosol)

19. Lipid A disaccaride synthase, EC 2.4.1.182
   2,3-Bis(3-hydroxytetradecanoyl)-beta-D-glucosaminyl 1-phosphate + UDP-2,3-bis(3-hydroxytetradecanoyl)glucosamine -> H+ + Lipid A Disaccharide + UDP  (cytosol)

20. Tetraacyldisaccharide 4'kinase, EC 2.7.1.130
   ATP + Lipid A Disaccharide -> ADP + H+ + 2,3,2'3'-Tetrakis(beta-hydroxymyristoyl)-D-glucosaminyl-1,6-beta-D-glucosamine 1,4'-bisphosphate  (cytosol)

21. 3-deoxy-D-manno-octulosonic acid transferase, EC 2.4.99.12
   CMP-3-deoxy-D-manno-octulosonate + 2,3,2'3'-Tetrakis(beta-hydroxymyristoyl)-D-glucosaminyl-1,6-beta-D-glucosamine 1,4'-bisphosphate -> CMP + H+ + KDO-lipid IV(A)  (cytosol)

22. 3-deoxy-D-manno-octulosonic acid transferase, EC 2.4.99.13
   CMP-3-deoxy-D-manno-octulosonate + KDO-lipid IV(A) -> CMP + H+ + KDO(2)-lipid IV(A)  (cytosol)

23. Endotoxin Synthesis (lauroyl transferase), EC 2.3.1.241
   Dodecanoyl-ACP (n-C12:0ACP) + KDO(2)-lipid IV(A) -> Acyl carrier protein + KDO(2)-lipid IV(A) with laurate  (cytosol)
   Genes: WP_034969415.1

24. Endotoxin Synthesis (myristoyl transferase), EC 2.3.1.243
   KDO(2)-lipid IV(A) with laurate + Myristoyl-ACP (n-C14:0ACP) -> Acyl carrier protein + KDO(2)-lipid (A)  (cytosol)

25. Lipid A transport via ABC system (periplasm)
   ATP [cytosol] + H2O [cytosol] + KDO(2)-lipid (A) [cytosol] -> ADP [cytosol] + H+ [cytosol] + Phosphate [cytosol] + KDO(2)-lipid (A) [periplasm]
   Genes: WP_034967115.1 or WP_082198665.1

26. Phosphoethanolamine transferase (c-C16:1)
   KDO(2)-lipid (A) + Phosphatidylethanolamine (dihexadec-9enoyl, n-C16:1) -> 1,2-Diacyl-sn-glycerol (dihexadec-9-enoyl, n-C16:1) + Phosphoethanolamine KDO(2)-lipid (A)  (periplasm)
   Genes: WP_034968820.1 or WP_034969362.1

27. Phosphoethanolamine lipid A transport via vector (periplasm to extracellular)
   Phosphoethanolamine KDO(2)-lipid (A) [periplasm] -> Phosphoethanolamine KDO(2)-lipid (A) [extracellular space]

28. Phosphoethanolamine transferase (c-C16:1)
   KDO(2)-lipid (A) + Phosphatidylethanolamine (dioctadec-11-enoyl, n-C18:1) -> 1,2-Diacyl-sn-glycerol (dioctadec-11-enoyl, n-C18:1) + Phosphoethanolamine KDO(2)-lipid (A)  (periplasm)
   Genes: WP_034968820.1 or WP_034969362.1

29. Endotoxin Synthesis (palmitoleoyl ACP)
   Cis-hexadec-9-enoyl-[acyl-carrier protein] (n-C16:1) + KDO(2)-lipid IV(A) -> Acyl carrier protein + KDO(2)-lipid IV(A) with palmitoleoyl  (cytosol)

30. Endotoxin Synthesis (myristoyl transferase)
   KDO(2)-lipid IV(A) with palmitoleoyl + Myristoyl-ACP (n-C14:0ACP) -> Acyl carrier protein + Cold adapted KDO(2)-lipid (A)  (cytosol)

31. Lipid (cold) A transport via ABC system (periplasm)
   ATP [cytosol] + H2O [cytosol] + Cold adapted KDO(2)-lipid (A) [cytosol] -> ADP [cytosol] + H+ [cytosol] + Phosphate [cytosol] + Cold adapted KDO(2)-lipid (A) [periplasm]
   Genes: WP_082198665.1

32. Cold lipid A transport via vector (periplasm to extracellular)
   Cold adapted KDO(2)-lipid (A) [periplasm] -> Cold adapted KDO(2)-lipid (A) [extracellular space]

33. UDP-sugar hydrolase, EC 3.6.1.54
   H2O + UDP-2,3-bis(3-hydroxytetradecanoyl)glucosamine -> 2 H+ + 2,3-Bis(3-hydroxytetradecanoyl)-beta-D-glucosaminyl 1-phosphate + UMP  (cytosol)

34. UDP-glucuronate C-4'' decarboxylase, EC 1.1.1.305
   NAD+ + UDP-D-glucuronate -> CO2 + NADH + UDP-4-keto-pyranose  (cytosol)
   Genes: WP_034968973.1

35. UDP-4''-ketopentose:UDP-4-amino-4-deoxy-L-arabinose aminotransferase, EC 2.6.1.87
   L-Glutamate + UDP-4-keto-pyranose <-> 2-Oxoglutarate + Uridine 5''-diphospho-{beta}-4-deoxy-4-amino-L-arabinose  (cytosol)
   Genes: WP_034967427.1 or WP_034968986.1 or WP_034969004.1

36. Transport (cytoplasm to periplasm)
   Undecaprenyl phosphate-4-amino-4-deoxy-L-arabinose [cytosol] -> Undecaprenyl phosphate-4-amino-4-deoxy-L-arabinose [periplasm]

Subsystem: Lipopolysaccharide Biosynthesis / Recycling